Propanoate degradation in Bacillus swezeyi

Class: Organic acid metabolism. Proteins placed by automatic annotation (unreviewed entries).

Member: methylisocitrate lyase (EC 4.1.3.30). Genes: BW143_03765 (A0A1R1QWX2)
  (2S,3R)-3-hydroxybutane-1,2,3-tricarboxylate = pyruvate + succinate [RHEA:16809]
